TRNA-queuosine biosynthesis in Arenibacter echinorum

Class: tRNA modification. Proteins placed by automatic annotation (unreviewed entries).

Member: tRNA-guanosine(34) preQ1 transglycosylase (EC 2.4.2.29). Genes: tgt (LV92_04266, A0A327QMK1)
  7-aminomethyl-7-carbaguanine + guanosine(34) in tRNA = 7-aminomethyl-7-carbaguanosine(34) in tRNA + guanine [RHEA:24104]
Member: S-adenosylmethionine:tRNA ribosyltransferase-isomerase (EC 2.4.99.17). Genes: queA (LV92_00070, A0A327RNV3)
  7-aminomethyl-7-carbaguanosine(34) in tRNA + S-adenosyl-L-methionine = epoxyqueuosine(34) in tRNA + adenine + L-methionine + 2 H(+) [RHEA:32155]
Member: epoxyqueuosine reductase (EC 1.17.99.6). Genes: queG (LV92_02166, A0A327R6M7)
  epoxyqueuosine(34) in tRNA + AH2 = queuosine(34) in tRNA + A + H2O [RHEA:32159]
